Mismatch repair - Shewanella sedimentimangrovi
KEGG pathway ssem03430
Organism: Shewanella sedimentimangrovi (Prokaryotes > Bacteria > other Gammaproteobacteria > Shewanella)
Derived from the reference map by orthology, which does not show that the pathway is active here.
Only part of this genome's gene assignments is listed here.
Class: Genetic Information Processing > Replication and repair

## Genes
  sbcB (JYB85_07880): exodeoxyribonuclease I [K01141; EC 3.1.11.1]
  ligA (JYB85_10985): DNA ligase (NAD+) [K01972; EC 6.5.1.2]
  dnaE (JYB85_05695): DNA polymerase III subunit alpha [K02337; EC 2.7.7.7]
  dnaN (JYB85_00010): DNA polymerase III subunit beta [K02338; EC 2.7.7.7]
  holA (JYB85_13540): DNA polymerase III subunit delta [K02340; EC 2.7.7.7]
  holB (JYB85_10115): DNA polymerase III subunit delta' [K02341; EC 2.7.7.7]
  dnaX (JYB85_06975): DNA polymerase III subunit gamma/tau [K02343; EC 2.7.7.7]
  ssb (JYB85_03070): single-strand DNA-binding protein [K03111]
  mutS (JYB85_12990): DNA mismatch repair protein MutS [K03555]
  mutL (JYB85_15365): DNA mismatch repair protein MutL [K03572]
  mutH (JYB85_04095): DNA mismatch repair protein MutH [K03573]
  xseA (JYB85_12440): exodeoxyribonuclease VII large subunit [K03601; EC 3.1.11.6]
  xseB (JYB85_05180): exodeoxyribonuclease VII small subunit [K03602; EC 3.1.11.6]
  uvrD (JYB85_02090): ATP-dependent DNA helicase UvrD/PcrA/SRS2 [K03657; EC 5.6.2.4]
  recJ (JYB85_13875): single-stranded-DNA-specific exonuclease [K07462; EC 3.1.-.-]
